Organism: Calamus simplicifolius
Source: MapMan bin assignment (PLAZA 5.0)

Apyrase (5):
CALSI_Maker00041655, CALSI_Maker00039685, CALSI_Maker00040704, CALSI_Maker00032457, CALSI_Maker00023361

Adenosine proton symporter (6):
CALSI_Maker00026937, CALSI_Maker00022889, CALSI_Maker00006519, CALSI_Maker00012144, CALSI_Maker00016383, CALSI_Maker00037170

Nucleoside hydrolase (1):
CALSI_Maker00010464

Adenine uptake transporter (4):
CALSI_Maker00044408 CALSI_Maker00026810 CALSI_Maker00033511 CALSI_Maker00001438

MapMan bin: Nucleotide metabolism > purines > extracellular ATP
Identifier: 6.1.6
Parent bin: Nucleotide metabolism > purines
Child terms with annotated genes: Nucleotide metabolism > purines > extracellular ATP > apyrase (APY) (5); Nucleotide metabolism > purines > extracellular ATP > adenosine proton symporter (ENT3) (6); Nucleotide metabolism > purines > extracellular ATP > nucleoside hydrolase (NSH3) (1); Nucleotide metabolism > purines > extracellular ATP > adenine uptake transporter (AZG) (4)
